Organism: Xylanimonas oleitrophica. Proteins placed by automatic annotation (unreviewed entries).

Sub-pathway: CoA from (R)-pantothenate
Step 1 of 5: pantothenate kinase (EC 2.7.1.33). Genes: coaA (DNL40_00360, A0A2W5X3C4)
  (R)-pantothenate + ATP = (R)-4'-phosphopantothenate + ADP + H(+) [RHEA:16373]
Step 3 of 5: phosphopantothenoylcysteine decarboxylase (EC 4.1.1.36); phosphopantothenate--cysteine ligase (CTP) (EC 6.3.2.5). Genes: coaBC (DNL40_10385, A0A2W5WMK8)
  N-[(R)-4-phosphopantothenoyl]-L-cysteine + H(+) = (R)-4'-phosphopantetheine + CO2 [RHEA:16793]
  (R)-4'-phosphopantothenate + L-cysteine + CTP = N-[(R)-4-phosphopantothenoyl]-L-cysteine + CMP + diphosphate + H(+) [RHEA:19397]
Step 4 of 5: pantetheine-phosphate adenylyltransferase (EC 2.7.7.3). Genes: coaD (DNL40_12640, A0A2W5Y3C7)
  (R)-4'-phosphopantetheine + ATP + H(+) = 3'-dephospho-CoA + diphosphate [RHEA:19801]
Step 5 of 5: dephospho-CoA kinase (EC 2.7.1.24). Genes: coaE (DNL40_13930, A0A2W5WVQ9)
  3'-dephospho-CoA + ATP = ADP + CoA + H(+) [RHEA:18245]

Pathway: coenzyme A biosynthesis (cofactor biosynthesis) in Xylanimonas oleitrophica.
